A KEGG organism pathway
Organism: Sciurus carolinensis (gray squirrel) (Eukaryotes > Animals > Mammals > Rodents)
Projected from a reference pathway through KEGG orthologs, so not all of it need apply to this organism.

Reaction sequence 1:
Step 1: beta-D-Glucose 6-phosphate => D-Glucono-1,5-lactone 6-phosphate. beta-D-Glucose 6-phosphate + NADP+ <=> D-Glucono-1,5-lactone 6-phosphate + NADPH + H+ (R02736, EC 1.1.1.363, 1.1.1.49). Catalysed by glucose-6-phosphate 1-dehydrogenase: G6pd (124971777); hexose-6-phosphate dehydrogenase: H6pd (124985143). Alternatively: beta-D-Glucose 6-phosphate + NAD+ <=> D-Glucono-1,5-lactone 6-phosphate + NADH + H+ (R10907, EC 1.1.1.363). Catalysed by glucose-6-phosphate 1-dehydrogenase: G6pd.
Step 2: D-Glucono-1,5-lactone 6-phosphate => 6-Phospho-D-gluconate. D-Glucono-1,5-lactone 6-phosphate + H2O <=> 6-Phospho-D-gluconate (R02035, EC 3.1.1.31). Catalysed by 6-phosphogluconolactonase: Pgls (124967824); hexose-6-phosphate dehydrogenase: H6pd.
Step 3: 6-Phospho-D-gluconate => D-Ribulose 5-phosphate. 6-Phospho-D-gluconate + NADP+ <=> D-Ribulose 5-phosphate + CO2 + NADPH + H+ (R01528, EC 1.1.1.44). Catalysed by 6-phosphogluconate dehydrogenase: Pgd (124978008). Alternatively: 6-Phospho-D-gluconate + NAD+ <=> D-Ribulose 5-phosphate + CO2 + NADH + H+ (R10221, EC 1.1.1.343). Catalysed by 6-phosphogluconate dehydrogenase: Pgd.
Step 4: D-Ribulose 5-phosphate <=> D-Xylulose 5-phosphate (R01529, EC 5.1.3.1). Catalysed by ribulose-phosphate 3-epimerase: Rpe (124979612).
Step 5: From the product of step 3: D-Ribulose 5-phosphate <=> D-Ribose 5-phosphate. D-Ribose 5-phosphate <=> D-Ribulose 5-phosphate (R01056, EC 5.3.1.6). Catalysed by ribose 5-phosphate isomerase A: Rpia (124963713).
Step 6: D-Ribose 5-phosphate + D-Xylulose 5-phosphate <=> Sedoheptulose 7-phosphate + D-Glyceraldehyde 3-phosphate. Sedoheptulose 7-phosphate + D-Glyceraldehyde 3-phosphate <=> D-Ribose 5-phosphate + D-Xylulose 5-phosphate (R01641, EC 2.2.1.1). Catalysed by transketolase: Tkt (124969237), Tktl1 (124972012), Tktl2 (124983801).
Step 7: Sedoheptulose 7-phosphate + D-Glyceraldehyde 3-phosphate <=> D-Erythrose 4-phosphate + D-Fructose 6-phosphate (R08575, EC 2.2.1.2). Catalysed by transaldolase: 124958387, 124961843.
Step 8: D-Erythrose 4-phosphate + D-Xylulose 5-phosphate <=> D-Fructose 6-phosphate + D-Glyceraldehyde 3-phosphate. D-Fructose 6-phosphate + D-Glyceraldehyde 3-phosphate <=> D-Erythrose 4-phosphate + D-Xylulose 5-phosphate (R01067, EC 2.2.1.1). Catalysed by transketolase: Tkt, Tktl1, Tktl2.
Step 9: D-Fructose 6-phosphate <=> alpha-D-Glucose 6-phosphate. alpha-D-Glucose 6-phosphate <=> D-Fructose 6-phosphate (R13199, EC 5.3.1.9). Catalysed by glucose-6-phosphate isomerase: 124994428, Gpi (124966067).
Step 10: alpha-D-Glucose 6-phosphate <=> beta-D-Glucose 6-phosphate (R02739, EC 5.3.1.9). Catalysed by glucose-6-phosphate isomerase: 124994428, Gpi.

Further reactions:
  D-Fructose 6-phosphate => D-Fructose 1,6-bisphosphate. ATP + D-Fructose 6-phosphate <=> ADP + D-Fructose 1,6-bisphosphate (R00756, EC 2.7.1.11). Catalysed by 6-phosphofructokinase 1: Pfkl (124992452), Pfkp (124961595), 124981973.
  D-Fructose 1,6-bisphosphate <=> D-Glyceraldehyde 3-phosphate. D-Fructose 1,6-bisphosphate <=> Glycerone phosphate + D-Glyceraldehyde 3-phosphate (R01068, EC 4.1.2.13). Catalysed by fructose-bisphosphate aldolase, class I: Aldoa (124969851), Aldoc (124980107), Aldob (124964733).
  D-Ribose 5-phosphate <=> 5-Phospho-alpha-D-ribose 1-diphosphate. ATP + D-Ribose 5-phosphate <=> AMP + 5-Phospho-alpha-D-ribose 1-diphosphate (R01049, EC 2.7.6.1). Catalysed by ribose-phosphate pyrophosphokinase: 124993436, Prps1l1 (124991604), Prps1 (124971855), Prps2 (124972362).
  D-Fructose 1,6-bisphosphate => D-Fructose 6-phosphate. D-Fructose 1,6-bisphosphate + H2O <=> D-Fructose 6-phosphate + Orthophosphate (R00762, EC 3.1.3.11). Catalysed by fructose-1,6-bisphosphatase I: Fbp2 (124965552), Fbp1 (124965839).
  alpha-D-Glucose 6-phosphate <=> beta-D-Fructose 6-phosphate (R02740, EC 5.3.1.9). Catalysed by glucose-6-phosphate isomerase: 124994428, Gpi.
  D-Gluconic acid => 6-Phospho-D-gluconate. ATP + D-Gluconic acid <=> ADP + 6-Phospho-D-gluconate (R01737, EC 2.7.1.12). Catalysed by gluconokinase: Idnk (124964583).
  D-Glycerate => 2-Phospho-D-glycerate. D-Glycerate + ATP <=> 2-Phospho-D-glycerate + ADP (R08572, EC 2.7.1.165). Catalysed by glycerate 2-kinase: Glyctk (124993788).
  D-Glucono-1,5-lactone => D-Gluconic acid. D-Glucono-1,5-lactone + H2O <=> D-Gluconic acid (R01519, EC 3.1.1.17). Catalysed by gluconolactonase: 124993671, Rgn (124972002).
  D-Ribose <=> D-Ribose 5-phosphate. ATP + D-Ribose <=> ADP + D-Ribose 5-phosphate (R01051, EC 2.7.1.15). Catalysed by ribokinase: Rbks (124962818).
  alpha-D-Ribose 1-phosphate <=> D-Ribose 5-phosphate (R01057, EC 5.4.2.2, 5.4.2.7). Catalysed by phosphoglucomutase: Pgm1 (124986793), 124961334; phosphoglucomutase / phosphopentomutase: Pgm2 (124994957).
  Sedoheptulose => Sedoheptulose 7-phosphate. ATP + Sedoheptulose <=> ADP + Sedoheptulose 7-phosphate (R01844, EC 2.7.1.14). Catalysed by sedoheptulokinase: Shpk (124980601).
  2-Deoxy-D-ribose 1-phosphate <=> 2-Deoxy-D-ribose 5-phosphate (R02749, EC 5.4.2.7). Catalysed by phosphoglucomutase / phosphopentomutase: Pgm2.
  2-Deoxy-D-ribose 5-phosphate <=> D-Glyceraldehyde 3-phosphate. 2-Deoxy-D-ribose 5-phosphate <=> D-Glyceraldehyde 3-phosphate + Acetaldehyde (R01066, EC 4.1.2.4). Catalysed by deoxyribose-phosphate aldolase: Dera (124983299).
  Deoxyribose <=> 2-Deoxy-D-ribose 5-phosphate. 2-Deoxy-D-ribose 5-phosphate + ADP <=> Deoxyribose + ATP (R02750, EC 2.7.1.15). Catalysed by ribokinase: Rbks.

Compounds on the reference map, across all species:
Pyruvate; D-Glucose; D-Fructose 6-phosphate; D-Ribose 5-phosphate; D-Glyceraldehyde 3-phosphate; 5-Phospho-alpha-D-ribose 1-diphosphate; D-Ribose; 3-Phospho-D-glycerate; D-Glucono-1,5-lactone; D-Ribulose 5-phosphate; 2-Dehydro-3-deoxy-D-gluconate; beta-D-Glucose; D-Xylulose 5-phosphate; D-Gluconic acid; D-Glycerate; D-Erythrose 4-phosphate; 6-Phospho-D-gluconate; D-Fructose 1,6-bisphosphate; D-Glyceraldehyde; alpha-D-Ribose 1-phosphate; 2-Phospho-D-glycerate; alpha-D-Glucose 6-phosphate; 2-Deoxy-D-ribose 1-phosphate; 2-Deoxy-D-ribose 5-phosphate; D-Ribose 1,5-bisphosphate; beta-D-Glucose 6-phosphate; D-Ribulose 1,5-bisphosphate; 6-Phospho-2-dehydro-D-gluconate; D-Glucono-1,5-lactone 6-phosphate; Deoxyribose; Sedoheptulose; 2-Amino-2-deoxy-D-gluconate; 2-Dehydro-3-deoxy-6-phospho-D-gluconate; Sedoheptulose 7-phosphate; D-arabino-Hex-3-ulose 6-phosphate; 2-Keto-D-gluconic acid; D-Glucosaminate-6-phosphate

The pathway described above: Pentose phosphate pathway - Sciurus carolinensis (gray squirrel)
KEGG pathway ncar00030
Class: Metabolism > Carbohydrate metabolism

The pentose phosphate pathway is a process of glucose turnover that produces NADPH as reducing equivalents and pentoses as essential parts of nucleotides. There are two different phases in the pathway. One is irreversible oxidative phase in which glucose-6P is converted to ribulose-5P by oxidative decarboxylation, and NADPH is generated. The other is reversible non-oxidative phase in which phosphorylated sugars are interconverted to generate xylulose-5P, ribulose-5P, and ribose-5P. Phosphoribosyl pyrophosphate (PRPP) formed from ribose-5P is an activated compound used in the biosynthesis of histidine and purine/pyrimidine nucleotides. This pathway map also shows the Entner-Doudoroff pathway where 6-P-gluconate is dehydrated and then cleaved into pyruvate and glyceraldehyde-3P.

Modules complete in this genome:
  Pentose phosphate pathway (Pentose phosphate cycle) (M00004)
  PRPP biosynthesis, ribose-5P => PRPP (M00005)
  Pentose phosphate pathway, oxidative phase, glucose-6P => ribulose-5P (M00006)
  Pentose phosphate pathway, non-oxidative phase, fructose-6P => ribose-5P (M00007)

Related pathways:
  Glycolysis / Gluconeogenesis; Pentose and glucuronate interconversions; Galactose metabolism; Purine metabolism; Pyrimidine metabolism; Histidine metabolism; Glyoxylate and dicarboxylate metabolism; Vitamin B6 metabolism
